Organism: Phoenix dactylifera

Inferred computationally, by protein orthology, from the curated rice pathway; names of forms and residue numbers follow that pathway's proteins.

Steps in order:

Step 1: diaminohydroxyphosphoribosylaminopyrimidine deaminase
Inputs: 2,5-diamino-6-(ribosylamino)-4-(3H)-pyrimidinone 5'-phosphate + H2O
Outputs: 5-amino-6-(5'-phosphoribosylamino)uracil + NH3
Takes place in: cytosol
Enzyme or catalyst: PDK_30s984501g001, diaminohydroxyphosphoribosylaminopyrimidine deaminase activity (EC 3.5.4.26)
Where:
  2,5-diamino-6-(ribosylamino)-4-(3H)-pyrimidinone 5'-phosphate = 2,5-diamino-4-hydroxy-6-(5-phosphoribosylamino)pyrimidine
  5-amino-6-(5'-phosphoribosylamino)uracil = 5-amino-6-(5-phospho-beta-D-ribosylamino)uracil
Next: step 2

Step 2: 5-amino-6-(5-phosphoribosylamino)uracil reductase
Inputs: 5-amino-6-(5'-phosphoribosylamino)uracil + NADPH + H+
Outputs: 5-amino-6-(5'-phosphoribitylamino)uracil + NADP+
Takes place in: cytosol
Enzyme or catalyst: PDK_30s984501g001, 5-amino-6-(5-phosphoribosylamino)uracil reductase activity (EC 1.1.1.193)
Where:
  5-amino-6-(5'-phosphoribitylamino)uracil = 5-amino-6-(5-phospho-D-ribitylamino)uracil

Step 3: riboflavin synthase
Inputs: 6,7-dimethyl-8-(1-D-ribityl)lumazine
Outputs: 5-amino-6-ribitylamino-2,4(1H,3H)-pyrimidinedione + RIB
Takes place in: cytosol
Enzyme or catalyst: PDK_30s714291g004, riboflavin synthase activity (EC 2.5.1.9)
Where:
  5-amino-6-ribitylamino-2,4(1H,3H)-pyrimidinedione = 5-amino-6-(D-ribitylamino)uracil
  RIB = riboflavin(1-)
Next: step 4

Step 4: riboflavin kinase
Inputs: RIB + ATP
Outputs: FMN + ADP
Takes place in: cytosol
Enzyme or catalyst: Homologues of haloacid dehalogenase-like hydrolase domain-containing protein 1A (LOC_OS10G32730.1), riboflavin kinase activity (EC 2.7.1.26)
Where:
  Homologues of haloacid dehalogenase-like hydrolase domain-containing protein 1A (LOC_OS10G32730.1) = any of PDK_30s993801g005, PDK_30s862021g001

Genes (4): PDK_30s714291g004, PDK_30s862021g001, PDK_30s984501g001, PDK_30s993801g005

Pathway: Flavin biosynthesis
Plant Reactome R-PDA-1119379; GO: FAD biosynthetic process (GO:0006747)

Parent pathway: Cofactor biosyntheses